MapMan bin: Secondary metabolism > terpenoids > methylerythritol phosphate (MEP) pathway
Species: Solanum lycopersicum
Database: MapMan bin assignment (MapMan store resource 539)
Identifier: 9.1.2
Parent bin: Secondary metabolism > terpenoids
Child terms with annotated genes: Secondary metabolism > terpenoids > methylerythritol phosphate (MEP) pathway > 1-deoxy-d-xylulose 5-phosphate import (3); Secondary metabolism > terpenoids > methylerythritol phosphate (MEP) pathway > 1-deoxy-D-xylulose 5-phosphate synthase (DXS) (3); Secondary metabolism > terpenoids > methylerythritol phosphate (MEP) pathway > 1-deoxy-D-xylulose 5-phosphate reductase (DXR) (1); Secondary metabolism > terpenoids > methylerythritol phosphate (MEP) pathway > 4-diphosphocytidyl-2-C-methyl-D-erythritol synthase (1); Secondary metabolism > terpenoids > methylerythritol phosphate (MEP) pathway > 4-diphosphocytidyl-2-C-methyl-D-erythritol kinase (1); Secondary metabolism > terpenoids > methylerythritol phosphate (MEP) pathway > 2-C-methyl-D-erythritol 2,4-cyclodiphosphate synthase (1); Secondary metabolism > terpenoids > methylerythritol phosphate (MEP) pathway > 4-hydroxy-3-methylbut-2-enyl diphosphate synthase (1); Secondary metabolism > terpenoids > methylerythritol phosphate (MEP) pathway > 4-hydroxy-3-methylbut-2-enyl diphosphate reductase (1)

Secondary metabolism > terpenoids > methylerythritol phosphate (MEP) pathway > 1-deoxy-d-xylulose 5-phosphate import (3):
LOC101244576, Solyc01g081390, Solyc04g077030

Secondary metabolism > terpenoids > methylerythritol phosphate (MEP) pathway > 1-deoxy-D-xylulose 5-phosphate synthase (DXS) (3):
DXS, dxs2, LOC101260957

Secondary metabolism > terpenoids > methylerythritol phosphate (MEP) pathway > 1-deoxy-D-xylulose 5-phosphate reductase (DXR) (1):
DXR

Secondary metabolism > terpenoids > methylerythritol phosphate (MEP) pathway > 4-diphosphocytidyl-2-C-methyl-D-erythritol synthase (1):
LOC101251334

Secondary metabolism > terpenoids > methylerythritol phosphate (MEP) pathway > 4-diphosphocytidyl-2-C-methyl-D-erythritol kinase (1):
- ispE (4-diphosphocytidyl-2-C-methyl-D-erythritol kinase, chloroplastic/chromoplastic)

Secondary metabolism > terpenoids > methylerythritol phosphate (MEP) pathway > 2-C-methyl-D-erythritol 2,4-cyclodiphosphate synthase (1):
- ISPF (2-C-methyl-D-erythritol 2,4-cyclodiphosphate synthase)

Secondary metabolism > terpenoids > methylerythritol phosphate (MEP) pathway > 4-hydroxy-3-methylbut-2-enyl diphosphate synthase (1):
HDS

Secondary metabolism > terpenoids > methylerythritol phosphate (MEP) pathway > 4-hydroxy-3-methylbut-2-enyl diphosphate reductase (1):
- HDR (4-hydroxy-3-methylbut-2-enyl diphosphate reductase)
